A KEGG organism pathway
Organism: Micromonospora aurantiaca (Prokaryotes > Bacteria > Actinomycetota > Micromonospora)
Derived from the reference map by orthology, which does not show that the pathway is active here.

## Reactions
- 1-Hydroxymethylnaphthalene => 1-Naphthaldehyde. 1-Hydroxymethylnaphthalene + NAD+ <=> 1-Naphthaldehyde + NADH + H+ (R06917, EC 1.1.1.1). Catalysed by S-(hydroxymethyl)glutathione dehydrogenase / alcohol dehydrogenase: Micau_2280; alcohol dehydrogenase, propanol-preferring: Micau_2389, Micau_3246.
- (2-Naphthyl)methanol => 2-Naphthaldehyde. (2-Naphthyl)methanol + NAD+ <=> 2-Naphthaldehyde + NADH + H+ (R06927, EC 1.1.1.1). Catalysed by S-(hydroxymethyl)glutathione dehydrogenase / alcohol dehydrogenase: Micau_2280; alcohol dehydrogenase, propanol-preferring: Micau_2389, Micau_3246.

Name of this pathway: Naphthalene degradation - Micromonospora aurantiaca
KEGG pathway mau00626
Class: Metabolism > Xenobiotics biodegradation and metabolism
